Polycomb repressive complex - Aedes aegypti (yellow fever mosquito)
KEGG pathway aag03083
Organism: Aedes aegypti (yellow fever mosquito) (Eukaryotes > Animals > Insects > Diptera)
Projected from a reference pathway through KEGG orthologs, so not all of it need apply to this organism.
Class: Genetic Information Processing > Chromosome

Genes:
- E(z) (5577466): histone-lysine N-methyltransferase E(z) isoform X2 [K11430; EC 2.1.1.356]
- escl (5564615): polycomb protein eed-B [K11462]
- Su(z)12 (5570806): polycomb protein suz12 isoform X1 [K11463]
- Caf1-55 (5572564): probable histone-binding protein Caf1 [K10752]
- Pcl (5573039): polycomb protein Pcl [K11485]
- jing (5573733): zinc finger protein jing homolog isoform X2 [K17452]
- Jarid2 (5574158): titin [K11478]
- calypso (5566609): ubiquitin carboxyl-terminal hydrolase calypso [K08588; EC 3.4.19.12]
- Asx (5573267): polycomb protein Asx [K11471]
- sxc (5576163): UDP-N-acetylglucosamine--peptide N-acetylglucosaminyltransferase 110 kDa subunit isoform X1 [K09667; EC 2.4.1.255]
- Hcf (5571204): host cell factor isoform X1 [K14966]
- 110677152: transcription factor YY2-like [K09201]
- 5572102: mucin-12 isoform X1 [K23219]
- 5571305: forkhead box protein K1 [K09404]
- 5573529: forkhead box protein K2 isoform X1 [K09404]
- Sce (5580228): E3 ubiquitin-protein ligase RING1 [K10695; EC 2.3.2.27]
- Psc (5574463): polycomb group protein Psc [K11459]
- Sfmbt (5566512): polycomb protein Sfmbt [K26269]
- 5568277: LOW QUALITY PROTEIN: aurora kinase B [K11479; EC 2.7.11.1]
- eff (5577061): ubiquitin-conjugating enzyme E2-17 kDa [K06689; EC 2.3.2.23]
- Usp16-45 (5574419): ubiquitin carboxyl-terminal hydrolase 45 [K11844; EC 3.4.19.12]
- RYBP (5570382): YY1-associated factor 2 [K11468]
- 110680236: jmjC domain-containing histone demethylation protein 1-like [K10276; EC 1.14.11.27]
- 5570227: jmjC domain-containing histone demethylation protein 1 [K10276; EC 1.14.11.27]
- SkpA (5571571): S-phase kinase-associated protein 1 [K03094]
- Usp7 (23687579): ubiquitin carboxyl-terminal hydrolase 7 [K11838; EC 3.4.19.12]
- l(3)73Ah (5568435): polycomb group RING finger protein 3 [K11488]
- CkIIbeta (23687867): casein kinase II subunit beta isoform X1 [K03115]
- wap (5574530): DDB1- and CUL4-associated factor 7 [K11805]
- 110681387: testis-expressed protein 10 homolog [K14827]
- 5567471: testis-expressed protein 10 homolog [K14827]
- nej (23687811): CREB-binding protein [K04498; EC 2.3.1.48]
- Dp (5569799): transcription factor Dp-1 isoform X2 [K04683]
- Max (5576008): protein max [K04453]
- l(3)mbt (5575936): uncharacterized protein LOC5575936 isoform X1 [K24387]
- 110675614: chromobox protein homolog 1-like [K11586]
- 110675634: chromobox protein homolog 1-like [K11586]
- wds (5580266): WD repeat-containing protein 5 [K14963]
- HDAC1 (5565108): histone deacetylase Rpd3 [K06067; EC 3.5.1.98]
